AMP biosynthesis via de novo pathway in Baekduia soli

Class: Purine metabolism. Proteins placed by automatic annotation (unreviewed entries).

Sub-pathway: AMP from IMP
Step 1 of 2: adenylosuccinate synthase (EC 6.3.4.4). Genes: purA (FSW04_03470, A0A5B8U1N9)
  IMP + L-aspartate + GTP = N(6)-(1,2-dicarboxyethyl)-AMP + GDP + phosphate + 2 H(+) [RHEA:15753]
Step 2 of 2: adenylosuccinate lyase (EC 4.3.2.2). Genes: FSW04_04945 (A0A5B8U1T0)
  N(6)-(1,2-dicarboxyethyl)-AMP = fumarate + AMP [RHEA:16853]
  (2S)-2-[5-amino-1-(5-phospho-beta-D-ribosyl)imidazole-4-carboxamido]succinate = 5-amino-1-(5-phospho-beta-D-ribosyl)imidazole-4-carboxamide + fumarate [RHEA:23920]
